Organism: Saccharothrix texasensis. Proteins placed by automatic annotation (unreviewed entries).

Sub-pathway: S-adenosyl-L-methionine from L-methionine
Step 1 of 1: methionine adenosyltransferase (EC 2.5.1.6). Genes: metK (EDD40_6895, A0A3N1HG20)
  L-methionine + ATP + H2O = S-adenosyl-L-methionine + phosphate + diphosphate [RHEA:21080]

Pathway: S-adenosyl-L-methionine biosynthesis (amino-acid biosynthesis) in Saccharothrix texasensis.
